L-fucose metabolism in Rodentibacter mrazii

Class: Carbohydrate metabolism. Proteins placed by automatic annotation (unreviewed entries).

Member: L-fucose mutarotase (EC 5.1.3.29); D-ribose pyranase (EC 5.4.99.62). Genes: fucU (BKK47_05610, A0A1V3IG91)
  alpha-L-fucose = beta-L-fucose [RHEA:25580]
  beta-D-ribopyranose = beta-D-ribofuranose [RHEA:25432]
